Organism: Asbolus verrucosus. Proteins placed by automatic annotation (unreviewed entries).

Sub-pathway: L-cysteine from L-homocysteine and L-serine
Step 1 of 2: cystathionine beta-synthase (EC 4.2.1.22). Genes: BDFB_001247 (A0A482W6Z2)
  L-homocysteine + L-serine = L,L-cystathionine + H2O [RHEA:10112]

Not placed at a step:
Other members. Genes: BDFB_007772 (A0A482WDY1)

Pathway: L-cysteine biosynthesis (amino-acid biosynthesis) in Asbolus verrucosus.
